L-tryptophan biosynthesis in Achromobacter animicus

Class: Amino-acid biosynthesis. Proteins placed by automatic annotation (unreviewed entries).

Sub-pathway: L-tryptophan from chorismate
Step 1 of 5: anthranilate synthase (EC 4.1.3.27). Genes: trpE (LMG26690_02862, A0A6S7AVK8)
  chorismate + L-glutamine = anthranilate + pyruvate + L-glutamate + H(+) [RHEA:21732]
Step 2 of 5: anthranilate phosphoribosyltransferase (EC 2.4.2.18). Genes: trpD (LMG26690_02864, A0A6S7A125)
  N-(5-phospho-beta-D-ribosyl)anthranilate + diphosphate = 5-phospho-alpha-D-ribose 1-diphosphate + anthranilate [RHEA:11768]
Step 3 of 5: phosphoribosylanthranilate isomerase (EC 5.3.1.24). Genes: trpF (LMG26690_03192, A0A6S7A3L9)
  N-(5-phospho-beta-D-ribosyl)anthranilate = 1-(2-carboxyphenylamino)-1-deoxy-D-ribulose 5-phosphate [RHEA:21540]
Step 4 of 5: indole-3-glycerol-phosphate synthase (EC 4.1.1.48). Genes: trpC (LMG26690_02865, A0A6S7A6L1)
  1-(2-carboxyphenylamino)-1-deoxy-D-ribulose 5-phosphate + H(+) = (1S,2R)-1-C-(indol-3-yl)glycerol 3-phosphate + CO2 + H2O [RHEA:23476]
Step 5 of 5: tryptophan synthase (EC 4.2.1.20). Genes: trpA (LMG26690_02021, A0A6S6ZRK3), trpB (LMG26690_02022, A0A6S6ZWF8)
  (1S,2R)-1-C-(indol-3-yl)glycerol 3-phosphate + L-serine = D-glyceraldehyde 3-phosphate + L-tryptophan + H2O [RHEA:10532]
